Organism: Limnovirga soli. Proteins placed by automatic annotation (unreviewed entries).

Sub-pathway: 7,8-dihydroneopterin triphosphate from GTP
Step 1 of 1: GTP cyclohydrolase I (EC 3.5.4.16). Genes: folE (GD597_06800, A0A8J8JTH0)
  GTP + H2O = 7,8-dihydroneopterin 3'-triphosphate + formate + H(+) [RHEA:17473]

Pathway: 7,8-dihydroneopterin triphosphate biosynthesis (cofactor biosynthesis) in Limnovirga soli.
